Pathway: Caprolactam degradation - Methylobacterium nodulans
KEGG pathway mno00930
Organism: Methylobacterium nodulans (Prokaryotes > Bacteria > Alphaproteobacteria > Methylobacterium)
The steps and any description are KEGG's general ones. This genome's genes are matched to them by orthology.
Class: Metabolism > Xenobiotics biodegradation and metabolism

Reactions:
epsilon-Caprolactone => 6-Hydroxyhexanoic acid. epsilon-Caprolactone + H2O <=> 6-Hydroxyhexanoic acid (R03751, EC 3.1.1.17, 3.1.1.83). Catalysed by gluconolactonase: Mnod_2253, Mnod_8319; epsilon-lactone hydrolase: Mnod_8210, Mnod_2885, Mnod_1285.
5-Carboxy-2-pentenoyl-CoA => (3S)-3-Hydroxyadipyl-CoA. 5-Carboxy-2-pentenoyl-CoA + H2O <=> (3S)-3-Hydroxyadipyl-CoA (R06942, EC 4.2.1.17). Catalysed by enoyl-CoA hydratase: Mnod_0153; 3-hydroxyacyl-CoA dehydrogenase / enoyl-CoA hydratase / 3-hydroxybutyryl-CoA epimerase: Mnod_5242.
(3S)-3-Hydroxyadipyl-CoA => 3-Oxoadipyl-CoA. (3S)-3-Hydroxyadipyl-CoA + NAD+ <=> 3-Oxoadipyl-CoA + NADH + H+ (R06941, EC 1.1.1.35). Catalysed by 3-hydroxyacyl-CoA dehydrogenase / enoyl-CoA hydratase / 3-hydroxybutyryl-CoA epimerase: Mnod_5242.
Cyclohexyl isocyanide => N-Cyclohexylformamide. N-Cyclohexylformamide <=> Cyclohexyl isocyanide + H2O (R05771, EC 4.2.1.103). Catalysed by cyclohexyl-isocyanide hydratase: Mnod_1849.
